Alkane degradation in Pseudomonas syringae

Class: Hydrocarbon metabolism. Proteins placed by automatic annotation (unreviewed entries).

Other members. Genes: IV01_12720 (A0A085VJ69)
